Lipid metabolism > lipid degradation > sphingolipid degradation > ceramidase activities > neutral ceramidase (NCER)
Miscanthus sinensis, MapMan bin assignment (PLAZA 5.0)

Identifier: 5.7.5.2.1
Parent bin: Lipid metabolism > lipid degradation > sphingolipid degradation > ceramidase activities

Genes assigned to this bin (4):
Misin06G194600 Misin05G205200 Misin05G205100 Misin06G194500
